CDP-diacylglycerol biosynthesis in Hymenobacter gummosus

Class: Phospholipid metabolism. Proteins placed by automatic annotation (unreviewed entries).

Sub-pathway: CDP-diacylglycerol from sn-glycerol 3-phosphate
Step 3 of 3: phosphatidate cytidylyltransferase (EC 2.7.7.41). Genes: EJV47_19255 (A0A3S0QG80)
  a 1,2-diacyl-sn-glycero-3-phosphate + CTP + H(+) = a CDP-1,2-diacyl-sn-glycerol + diphosphate [RHEA:16229]
